One subsystem of EMBL GEMs Sciscionella marina DSM 45152, a genome-scale metabolic model of Sciscionella marina DSM 45152: 7 reactions and 10 genes.
The model file names no subsystems; reactions are grouped by the subsystem or pathway that their identifiers have in BiGG, VMH, KEGG or MetaCyc, so a group may be only a fragment of its pathway.

reaction | equation | compartment | EC | gene rule | PMID
4 hydroxyphenylacetate 3 monooxygenase FADH2 | FADH2 + O2 + 4-Hydroxyphenylacetate -> FAD + H2O + 3-4-Dihydroxyphenylacetate | cytosol | 1.14.14.9 | WP_020498566.1 | -
3 4 dihydroxyphenylacetate 2 3 dioxygenase | O2 + 3-4-Dihydroxyphenylacetate -> H+ + 2-Hydroxy-5-carboxymethylmuconate-Semialdehyde | cytosol | 1.13.11.15 | - | -
4 carboxy 2 hydroxymuconate 6 semialdehyde dehydrogenase | H2O + NAD+ + 2-Hydroxy-5-carboxymethylmuconate-Semialdehyde -> 2 H+ + NADH + 5-Carboxymethyl-2-hydroxymuconate | cytosol | 1.2.1.60 | WP_083933115.1 | -
4 hydroxyphenylacetate 3 monooxygenase nadh | H+ + NADH + O2 + 4-Hydroxyphenylacetate -> H2O + NAD+ + 3-4-Dihydroxyphenylacetate | cytosol | 1.14.14.9 | WP_020497931.1 or WP_020498566.1 or (WP_020495447.1 and WP_020498566.1) | -
5 carboxy 2 oxohept 3 enedioate decarboxylation | H+ + 5-Carboxy-2-oxohept-3-enedioate -> CO2 + 2-Hydroxyhepta-2-4-dienedioate | cytosol | - | WP_020497498.1 or WP_020501684.1 | -
2hh24dd hydratase | H2O + 2-Hydroxyhepta-2-4-dienedioate -> 4-Hydroxy-2-ketopimelate | cytosol | - | WP_020495035.1 or WP_020499714.1 | -
4h2kpi Lyase | 4-Hydroxy-2-ketopimelate -> Pyruvate + Succinic semialdehyde | cytosol | 4.1.2.52 | WP_020499712.1 or WP_020501643.1 | -

Subsystem: 4 hydroxyphenylacetate catabolism